Clusters of the STRING functional association network
Organism: Strongylocentrotus purpuratus

Mixed, incl. Amino acid:cation symporter activity, and Muscarinic acetylcholine receptors: W4XAM8_STRPU, W4XDP8_STRPU, W4XUG1_STRPU, W4YE06_STRPU, W4YSP3_STRPU, W4YYT9_STRPU, W4ZBN7_STRPU
Serpentine type 7TM GPCR chemoreceptor Srx, and Serpentine type 7TM GPCR chemoreceptor Srsx: W4Y3H5_STRPU, W4Y7G9_STRPU, W4YMS0_STRPU, W4YU67_STRPU, W4Z2U1_STRPU
Mixed, incl. Serpentine type 7TM GPCR chemoreceptor Srx, and Amine ligand-binding receptors: W4XUQ7_STRPU, W4YAC2_STRPU, W4YFL9_STRPU, W4YQ31_STRPU, W4YQP1_STRPU, W4ZA65_STRPU
Mixed, incl. Serpentine type 7TM GPCR chemoreceptor Srv, and Muscarinic acetylcholine receptors: W4XDN5_STRPU, W4XVW7_STRPU, W4XZR9_STRPU, W4Y3Z3_STRPU, W4YFL4_STRPU, W4Z432_STRPU
Mixed, incl. Neuropeptide receptor activity, and Serpentine type 7TM GPCR chemoreceptor Srsx: W4XVN3_STRPU, W4Y8U5_STRPU, W4YJ87_STRPU, W4YLW6_STRPU, W4YNE7_STRPU, W4ZCD4_STRPU, W4ZDD0_STRPU, W4ZG72_STRPU
Mixed, incl. Histamine receptors, and Drinking behavior: W4XR05_STRPU, W4YNQ2_STRPU, W4ZA61_STRPU, W4ZDV3_STRPU, W4ZDX8_STRPU
Mixed, incl. Positive regulation of cilium-dependent cell motility, and Serpentine type 7TM GPCR chemoreceptor Srx: W4XMU7_STRPU, W4XPY6_STRPU, W4YEN6_STRPU, W4Z5R8_STRPU, W4Z9R1_STRPU
Mixed, incl. Serpentine type 7TM GPCR chemoreceptor Srv, and Response to monoamine: W4XW17_STRPU, W4YIR3_STRPU, W4YQL1_STRPU, W4YVW6_STRPU, W4ZEU1_STRPU, W4ZI53_STRPU
Serpentine type 7TM GPCR chemoreceptor Srx, and Serpentine type 7TM GPCR chemoreceptor Srsx: W4XME3_STRPU, W4XSC0_STRPU, W4XVK8_STRPU, W4Y751_STRPU, W4Y7G7_STRPU, W4Y9I7_STRPU, W4YG62_STRPU, W4YIA9_STRPU, W4YXM6_STRPU, W4Z9I6_STRPU, W4ZE21_STRPU, W4ZJG7_STRPU
Mixed, incl. Serpentine type 7TM GPCR chemoreceptor Srx, and Muscarinic acetylcholine receptors: W4XME3_STRPU, W4XVK8_STRPU, W4YIA9_STRPU, W4YXM6_STRPU, W4Z9I6_STRPU, W4ZE21_STRPU, W4ZJG7_STRPU
Neuropeptide receptor activity, and Serpentine type 7TM GPCR chemoreceptor Srsx: W4XSC0_STRPU, W4Y751_STRPU, W4Y7G7_STRPU, W4Y9I7_STRPU, W4YG62_STRPU
Mixed, incl. Serpentine type 7TM GPCR chemoreceptor Srv, and Muscarinic acetylcholine receptors: W4XGA8_STRPU, W4XWI5_STRPU, W4Y9M3_STRPU, W4YN53_STRPU, W4YWY8_STRPU
Muscarinic acetylcholine receptors, and Serpentine type 7TM GPCR chemoreceptor Srsx: W4XB30_STRPU, W4XGT2_STRPU, W4Y3V0_STRPU, W4Y786_STRPU, W4YGE9_STRPU
Mixed, incl. Cyclin-dependent protein kinase holoenzyme complex, and Regulation of ubiquitin protein ligase activity: W4XA23_STRPU, W4XAS2_STRPU, W4XCX2_STRPU, W4XDU8_STRPU, W4XEA0_STRPU, W4XFP6_STRPU, CycA, W4XJS7_STRPU, W4XLW5_STRPU, W4XM86_STRPU, W4XQK4_STRPU, W4XQN8_STRPU, W4XRG5_STRPU, W4XSP6_STRPU, W4XTN0_STRPU, W4XUF3_STRPU, W4XUM9_STRPU, W4XV57_STRPU, W4XVS2_STRPU, W4XW48_STRPU, W4XWX2_STRPU, W4XXM0_STRPU, W4XXW6_STRPU, W4Y1H9_STRPU, W4Y3J8_STRPU, W4Y561_STRPU, W4Y600_STRPU, W4Y643_STRPU, W4Y6T2_STRPU, W4Y9R2_STRPU, W4YEK4_STRPU, W4YER4_STRPU, W4YHN9_STRPU, W4YI15_STRPU, W4YIK9_STRPU, W4YJS8_STRPU, W4YKF0_STRPU, W4YKS0_STRPU, W4YKS7_STRPU, W4YQ73_STRPU, W4YU97_STRPU, W4YUS0_STRPU, W4YZK2_STRPU, W4Z149_STRPU, W4ZEI2_STRPU, W4ZI19_STRPU, W4ZI30_STRPU
Mixed, incl. Serpentine type 7TM GPCR chemoreceptor Srx, and Response to monoamine: W4XFT5_STRPU, W4XVE0_STRPU, W4XWI6_STRPU, W4Y1K6_STRPU, W4YBY7_STRPU, W4ZIP1_STRPU
Mixed, incl. Cyclin-dependent protein kinase holoenzyme complex, and Regulation of ubiquitin protein ligase activity: W4XA23_STRPU, W4XAS2_STRPU, W4XCX2_STRPU, W4XDU8_STRPU, W4XEA0_STRPU, W4XFP6_STRPU, CycA, W4XJS7_STRPU, W4XLW5_STRPU, W4XM86_STRPU, W4XQK4_STRPU, W4XQN8_STRPU, W4XRG5_STRPU, W4XSP6_STRPU, W4XTN0_STRPU, W4XUM9_STRPU, W4XV57_STRPU, W4XVS2_STRPU, W4XW48_STRPU, W4XXM0_STRPU, W4XXW6_STRPU, W4Y1H9_STRPU, W4Y3J8_STRPU, W4Y561_STRPU, W4Y600_STRPU, W4Y643_STRPU, W4Y6T2_STRPU, W4Y9R2_STRPU, W4YEK4_STRPU, W4YHN9_STRPU, W4YI15_STRPU, W4YIK9_STRPU, W4YJS8_STRPU, W4YKS0_STRPU, W4YQ73_STRPU, W4YU97_STRPU, W4YUS0_STRPU, W4YZK2_STRPU, W4Z149_STRPU, W4ZEI2_STRPU, W4ZI19_STRPU, W4ZI30_STRPU
Mixed, incl. Muscarinic acetylcholine receptors, and Amine ligand-binding receptors: W4XF01_STRPU, W4XKE8_STRPU, W4XMU8_STRPU, W4Y6P7_STRPU, W4Y788_STRPU, W4YDG8_STRPU, W4YFL8_STRPU, W4YH36_STRPU, W4YJ20_STRPU, W4YT24_STRPU, W4Z3N1_STRPU, W4Z5I2_STRPU, W4ZA60_STRPU, W4ZA62_STRPU, W4ZA64_STRPU, W4ZE40_STRPU
Muscarinic acetylcholine receptors, and Amine ligand-binding receptors: W4XMU8_STRPU, W4Y6P7_STRPU, W4YDG8_STRPU, W4YFL8_STRPU, W4YH36_STRPU, W4YJ20_STRPU, W4YT24_STRPU, W4Z3N1_STRPU, W4ZA62_STRPU, W4ZA64_STRPU, W4ZE40_STRPU
Histamine receptors, and Serpentine type 7TM GPCR chemoreceptor Srx: W4XMU8_STRPU, W4YT24_STRPU, W4Z3N1_STRPU, W4ZA64_STRPU, W4ZE40_STRPU
Mixed, incl. Regulation of ubiquitin protein ligase activity, and POLO box duplicated region: W4XA23_STRPU, W4XAS2_STRPU, W4XDU8_STRPU, W4XLW5_STRPU, W4XM86_STRPU, W4XQK4_STRPU, W4XRG5_STRPU, W4XV57_STRPU, W4XW48_STRPU, W4Y1H9_STRPU, W4Y3J8_STRPU, W4Y561_STRPU, W4Y600_STRPU, W4Y6T2_STRPU, W4Y9R2_STRPU, W4YI15_STRPU, W4YIK9_STRPU, W4YJS8_STRPU, W4YQ73_STRPU, W4YU97_STRPU, W4YZK2_STRPU, W4ZI19_STRPU, W4ZI30_STRPU
Mixed, incl. Muscarinic acetylcholine receptors, and Amine ligand-binding receptors: W4XF01_STRPU, W4XKE8_STRPU, W4Y788_STRPU, W4Z5I2_STRPU, W4ZA60_STRPU
Mixed, incl. POLO box duplicated region, and Regulation of ubiquitin protein ligase activity: W4XA23_STRPU, W4XAS2_STRPU, W4XLW5_STRPU, W4XM86_STRPU, W4XQK4_STRPU, W4XRG5_STRPU, W4Y1H9_STRPU, W4Y561_STRPU, W4Y6T2_STRPU, W4Y9R2_STRPU, W4YI15_STRPU, W4YIK9_STRPU, W4YJS8_STRPU, W4YQ73_STRPU, W4YZK2_STRPU, W4ZI19_STRPU, W4ZI30_STRPU
Serpentine type 7TM GPCR chemoreceptor Srx, and Neuroactive ligand-receptor interaction: W4XYP5_STRPU, W4YD35_STRPU, W4YH03_STRPU, W4YS15_STRPU, W4Z0P8_STRPU
Mixed, incl. Regulation of ubiquitin protein ligase activity, and POLO box duplicated region: W4XA23_STRPU, W4XAS2_STRPU, W4XLW5_STRPU, W4XM86_STRPU, W4XQK4_STRPU, W4XRG5_STRPU, W4Y561_STRPU, W4Y6T2_STRPU, W4YIK9_STRPU, W4YJS8_STRPU, W4YQ73_STRPU, W4ZI30_STRPU
Mixed, incl. Neuropeptide Y receptor activity, and Blood vessel diameter maintenance: W4Y3C1_STRPU, W4YH38_STRPU, W4YLY9_STRPU, W4YQV9_STRPU, W4YTG6_STRPU, W4ZJB0_STRPU
Mitotic checkpoint complex, and Mitotic checkpoint protein: W4XM86_STRPU, W4Y561_STRPU, W4YIK9_STRPU, W4YJS8_STRPU, W4ZI30_STRPU
Mixed, incl. Neuropeptide Y receptor activity, and Muscarinic acetylcholine receptors: W4XHZ0_STRPU, W4YGT2_STRPU, W4YX15_STRPU, W4ZA57_STRPU, W4ZKV0_STRPU
Serpentine type 7TM GPCR chemoreceptor Srv, and Serpentine type 7TM GPCR chemoreceptor Srsx: W4XU16_STRPU, W4YBA4_STRPU, W4YI16_STRPU, W4YPR1_STRPU, W4Z9C4_STRPU
Mixed, incl. Muscarinic acetylcholine receptors, and Neuropeptide receptor activity: W4XF19_STRPU, W4Y513_STRPU, W4YDD7_STRPU, W4YLZ1_STRPU, W4YMM1_STRPU, W4Z661_STRPU, W4ZA15_STRPU
Serpentine type 7TM GPCR chemoreceptor Srsx, and G-protein coupled receptor: W4XDG3_STRPU, W4XF74_STRPU, W4XI81_STRPU, W4YXU6_STRPU, W4Z0H8_STRPU
Mixed, incl. N-glycan fucosylation, and Serpentine type 7TM GPCR chemoreceptor Srx: W4XMX3_STRPU, W4Y9M5_STRPU, W4YC30_STRPU, W4YDP8_STRPU, W4YFJ8_STRPU, W4YG56_STRPU, W4YL34_STRPU, W4YMR9_STRPU, W4YN91_STRPU, W4Z6J1_STRPU, W4Z829_STRPU
Mixed, incl. Serpentine type 7TM GPCR chemoreceptor Srx, and Serpentine type 7TM GPCR chemoreceptor Srsx: W4YC30_STRPU, W4YG56_STRPU, W4YMR9_STRPU, W4YN91_STRPU, W4Z6J1_STRPU, W4Z829_STRPU
Neuropeptide binding, and Neuropeptide receptor activity: W4XHB8_STRPU, W4XMH2_STRPU, W4XQA6_STRPU, W4XXQ0_STRPU, W4YFB4_STRPU, W4ZFM4_STRPU
Drinking behavior, and Neuropeptide signaling pathway: W4XVG4_STRPU, W4XVG6_STRPU, W4YBM8_STRPU, W4YF63_STRPU, W4YMB8_STRPU, W4YP97_STRPU, W4YZE0_STRPU
Chromosome passenger complex, and POLO box duplicated region: W4Y1H9_STRPU, W4Y9R2_STRPU, W4YI15_STRPU, W4YZK2_STRPU, W4ZI19_STRPU
Mixed, incl. Drinking behavior, and Serpentine type 7TM GPCR chemoreceptor Srsx: W4XHY0_STRPU, W4Y6Q1_STRPU, W4YIX5_STRPU, W4YQ32_STRPU, W4YZ73_STRPU, W4ZFT1_STRPU
Mixed, incl. Serpentine type 7TM GPCR chemoreceptor Srsx, and Serpentine type 7TM GPCR chemoreceptor Srx: W4X9M0_STRPU, W4XA24_STRPU, W4XA82_STRPU, W4XAY4_STRPU, W4XBD4_STRPU, W4XBH2_STRPU, W4XCQ7_STRPU, W4XFZ8_STRPU, W4XHF6_STRPU, W4XMW5_STRPU, W4XSQ2_STRPU, W4XSV9_STRPU, W4XT67_STRPU, W4XUI6_STRPU, W4XV22_STRPU, W4XVD6_STRPU, W4XVH5_STRPU, W4XWA3_STRPU, W4XWJ6_STRPU, W4XWL1_STRPU, W4XWL3_STRPU, W4XY36_STRPU, W4XY86_STRPU, W4XZL3_STRPU, W4Y1J9_STRPU, W4Y3N2_STRPU, W4Y3N3_STRPU, W4Y6H0_STRPU, W4Y7V0_STRPU, W4Y9X6_STRPU, W4YB98_STRPU, W4YBA1_STRPU, W4YBA3_STRPU, W4YCZ5_STRPU, W4YD29_STRPU, W4YDE4_STRPU, W4YEM4_STRPU, W4YFF3_STRPU, W4YGE1_STRPU, W4YPN5_STRPU, W4YPX8_STRPU, W4YQP8_STRPU, W4YSH3_STRPU, W4YT08_STRPU, W4YTV7_STRPU, W4Z057_STRPU, W4Z094_STRPU, W4Z330_STRPU, W4Z3W6_STRPU, W4Z9I7_STRPU, W4Z9R2_STRPU, W4Z9Y5_STRPU, W4ZAF8_STRPU, W4ZDR4_STRPU, W4ZFA9_STRPU
Mixed, incl. Serpentine type 7TM GPCR chemoreceptor Srx, and Serpentine type 7TM GPCR chemoreceptor Srsx: W4X9M0_STRPU, W4XA24_STRPU, W4XA82_STRPU, W4XBD4_STRPU, W4XBH2_STRPU, W4XFZ8_STRPU, W4XHF6_STRPU, W4XMW5_STRPU, W4XSV9_STRPU, W4XT67_STRPU, W4XUI6_STRPU, W4XV22_STRPU, W4XVD6_STRPU, W4XVH5_STRPU, W4XWA3_STRPU, W4XWL1_STRPU, W4XWL3_STRPU, W4XY36_STRPU, W4XY86_STRPU, W4XZL3_STRPU, W4Y3N2_STRPU, W4Y3N3_STRPU, W4Y6H0_STRPU, W4Y9X6_STRPU, W4YB98_STRPU, W4YBA1_STRPU, W4YBA3_STRPU, W4YCZ5_STRPU, W4YDE4_STRPU, W4YEM4_STRPU, W4YGE1_STRPU, W4YPN5_STRPU, W4YQP8_STRPU, W4YSH3_STRPU, W4YT08_STRPU, W4YTV7_STRPU, W4Z057_STRPU, W4Z094_STRPU, W4Z330_STRPU, W4Z9I7_STRPU, W4Z9R2_STRPU, W4Z9Y5_STRPU, W4ZAF8_STRPU, W4ZDR4_STRPU, W4ZFA9_STRPU
Mixed, incl. Serpentine type 7TM GPCR chemoreceptor Srx, and Serpentine type 7TM GPCR chemoreceptor Srsx: W4X9M0_STRPU, W4XA24_STRPU, W4XA82_STRPU, W4XBD4_STRPU, W4XBH2_STRPU, W4XHF6_STRPU, W4XMW5_STRPU, W4XSV9_STRPU, W4XT67_STRPU, W4XUI6_STRPU, W4XV22_STRPU, W4XVD6_STRPU, W4XWA3_STRPU, W4XWL1_STRPU, W4XWL3_STRPU, W4XY36_STRPU, W4XY86_STRPU, W4XZL3_STRPU, W4Y3N2_STRPU, W4Y3N3_STRPU, W4Y6H0_STRPU, W4Y9X6_STRPU, W4YB98_STRPU, W4YBA1_STRPU, W4YBA3_STRPU, W4YCZ5_STRPU, W4YDE4_STRPU, W4YEM4_STRPU, W4YPN5_STRPU, W4YQP8_STRPU, W4YSH3_STRPU, W4YTV7_STRPU, W4Z057_STRPU, W4Z094_STRPU, W4Z330_STRPU, W4Z9I7_STRPU, W4Z9R2_STRPU, W4Z9Y5_STRPU, W4ZAF8_STRPU, W4ZFA9_STRPU
Mixed, incl. Serpentine type 7TM GPCR chemoreceptor Srx, and Serpentine type 7TM GPCR chemoreceptor Srsx: W4X9M0_STRPU, W4XA82_STRPU, W4XBD4_STRPU, W4XHF6_STRPU, W4XMW5_STRPU, W4XT67_STRPU, W4XV22_STRPU, W4XVD6_STRPU, W4XWA3_STRPU, W4XWL1_STRPU, W4XWL3_STRPU, W4XY36_STRPU, W4XY86_STRPU, W4XZL3_STRPU, W4Y3N3_STRPU, W4Y6H0_STRPU, W4Y9X6_STRPU, W4YB98_STRPU, W4YBA1_STRPU, W4YBA3_STRPU, W4YCZ5_STRPU, W4YDE4_STRPU, W4YEM4_STRPU, W4YPN5_STRPU, W4YQP8_STRPU, W4YSH3_STRPU, W4YTV7_STRPU, W4Z057_STRPU, W4Z094_STRPU, W4Z330_STRPU, W4Z9R2_STRPU, W4Z9Y5_STRPU, W4ZAF8_STRPU
